Solyc06g051120.2 targets
Solanum lycopersicum, PlantRegMap

Method: promoter motif matches that lie in conserved elements or pass the FunTFBS conservation filter

Targets with a functional binding site (FunTFBS) (291):
Solyc02g060600.1 Solyc12g010480.1 Solyc12g096210.1 Solyc11g028020.1 Solyc11g066660.1 Solyc10g086120.1 Solyc09g076010.2 Solyc12g094510.1 Solyc08g006610.2 Solyc01g068260.2 Solyc12g007060.1 Solyc08g062580.1 Solyc10g084820.1 ARF19B Solyc02g081160.2 Solyc01g008360.2 Solyc01g006780.2 Solyc04g078210.1 Solyc11g013520.1 Solyc05g023690.1 Solyc02g089890.2 Solyc10g005650.2 SGT1 Solyc10g044480.1 Solyc02g088020.1
ABCI2 Solyc01g107580.2 Solyc04g056480.1 Solyc08g079550.1 Solyc08g075930.2 Solyc03g119560.1 Solyc10g051310.1 TBG7 Solyc06g076700.1 Solyc07g005580.2 adc1 Solyc04g049420.1 Solyc10g081900.1 Solyc01g096870.2 Solyc01g087720.2 Solyc12g099810.1 Solyc10g085410.1 Solyc03g115940.2 Solyc11g068870.1 Solyc11g008850.1 Solyc12g099890.1 Solyc11g008800.1 Solyc07g042970.2 Solyc06g068240.2 Solyc08g082720.2
Solyc10g081960.1 Solyc03g119460.2 Solyc02g091660.2 Solyc02g070690.1 Solyc08g068050.2 Solyc11g040110.1 Solyc12g009120.1 Solyc06g076850.2 Solyc01g066500.1 Solyc08g062280.1 ERF-F6 Solyc07g064260.2 Solyc08g005230.2 Solyc08g078320.2 Solyc01g100260.2 Solyc02g078810.2 Solyc01g111410.2 Solyc01g107870.2 Solyc06g075640.1 Solyc01g108430.2 Solyc01g086910.2 Solyc11g006400.1 Solyc12g017670.1 Solyc10g083800.1 Solyc03g007970.1
Solyc02g085130.2 Solyc10g083920.1 Solyc12g014030.1 Solyc01g094800.2 Solyc03g110910.2 Solyc01g110490.2 Solyc12g044620.1 Solyc09g097830.2 Solyc05g044440.1 Solyc08g006670.2 Solyc10g005610.1 Solyc08g067980.1 Solyc01g103020.2 Solyc05g006550.2 Solyc06g083100.1 Solyc12g006120.1 Solyc09g005320.2 Solyc08g078280.1 Solyc03g119990.2 Solyc11g010630.2 Solyc01g006000.2 Solyc09g090970.2 Solyc11g016990.1 Solyc01g067790.2 Solyc05g018060.1
Solyc09g065540.2 Solyc12g019480.1 Solyc06g068400.2 Solyc11g011970.1 Solyc06g005290.2 Solyc11g072650.1 Solyc07g045170.2 Solyc10g036760.1 Solyc09g090340.1 Solyc05g056350.2 Solyc04g016160.2 Solyc12g098700.1 Solyc02g085860.2 Solyc06g036430.2 Solyc01g094940.2 Solyc02g060590.1 Solyc06g053700.1 Solyc05g053490.2 Solyc01g006790.2 Solyc01g106340.2 Solyc05g055690.1 Solyc02g080610.2 Solyc07g055280.2 Solyc05g007150.2 Solyc01g097640.2
Solyc11g033280.1 Solyc07g006070.1 Solyc06g005990.2 Solyc09g005550.2 Solyc12g042340.1 Solyc04g077460.2 Solyc00g207960.1 Solyc09g009820.2 Solyc02g092950.2 Solyc08g082000.2 Solyc06g071450.2 Solyc01g006360.2 HAM Solyc11g012100.1 ODC Solyc03g117140.1 Solyc03g043660.2 Solyc01g065680.2 Solyc12g096430.1 Solyc08g080690.2 Solyc11g068640.1 Solyc02g062940.2 Solyc04g008450.2 Solyc07g005440.1 Solyc11g013270.1
Solyc02g070870.2 Solyc12g094480.1 Solyc04g080000.1 Solyc07g065200.2 Solyc09g092010.1 Solyc09g082980.2 Solyc03g117030.1 Solyc10g074470.1 Solyc04g014210.2 Solyc09g009770.2 Solyc11g012750.1 Solyc10g050540.1 TFT1 Solyc01g103850.2 Solyc02g063130.2 Solyc09g007040.1 Solyc11g068710.1 Solyc12g088360.1 Solyc12g055760.1 Solyc04g082670.2 Solyc06g054290.1 GRAS10 Solyc08g079520.2 Solyc05g013730.2 Solyc04g074760.2
Solyc03g025290.2 Solyc02g092390.2 Solyc04g072200.1 Solyc06g076900.2 Solyc05g008190.2 Solyc02g086660.2 Solyc02g078230.1 Solyc09g072970.2 Solyc10g085440.1 Solyc11g006320.1 Solyc03g093150.1 Solyc11g069940.1 Solyc12g013950.1 Solyc11g069230.1 Solyc03g121460.1 Solyc07g053860.2 Solyc08g074410.2 Solyc12g042440.1 Solyc05g023910.1 Solyc03g026200.2 Solyc01g090650.1 Solyc08g006160.2 Solyc10g007680.2 Solyc03g113000.2 Solyc12g007130.1
Solyc02g061640.1 Solyc01g010650.2 Solyc09g074890.1 Solyc06g082510.2 Solyc10g085190.1 Solyc09g010650.1 Solyc09g091420.2 Solyc01g100310.2 Solyc01g096830.2 Solyc03g118660.2 Solyc05g006640.2 Solyc02g085850.1 Solyc10g006210.1 Solyc11g071270.1 Solyc07g008880.2 Solyc03g117720.2 SWI3D Solyc10g050850.1 Solyc03g044910.1 Solyc06g061000.2 Solyc02g079200.1 Solyc11g028200.1 Solyc07g006020.2 Solyc10g078290.1 Solyc05g025590.2
Solyc09g014300.2 Solyc03g032020.2 Solyc05g011820.1 Solyc01g067830.2 Solyc09g005760.2 Solyc09g075770.1 Solyc06g062950.1 Solyc11g066650.1 Solyc06g054470.1 Solyc11g008380.1 Solyc03g118320.1 Solyc10g081020.1 Solyc02g078120.1 GID2 Solyc11g010560.1 TCP19 Solyc01g066630.1 Solyc01g088670.1 Solyc01g095790.2 GR1 Solyc02g083840.1 Solyc07g007040.2 Solyc07g065470.2 Solyc06g083270.2 Solyc06g062930.1
Solyc12g007110.1 Solyc06g074810.2 Solyc08g082880.2 Solyc03g121960.2 Solyc09g008820.2 Solyc04g078000.2 Solyc04g005590.2 Solyc03g113920.2 Solyc08g068130.1 Solyc09g025250.2 Solyc01g090670.2 Solyc06g075300.1 Solyc06g008580.2 Solyc06g065840.2 Solyc06g072050.2 Solyc12g087790.1 Solyc11g011480.1 Solyc08g065210.1 Solyc08g007320.2 Solyc08g074550.2 TRM17/20a Solyc10g007170.1 Solyc07g045440.1 Solyc07g063500.2 Solyc04g072910.2
Solyc06g071850.2 Solyc03g122030.1 Solyc11g068700.1 Solyc01g005560.2 MAPKKKe Solyc11g044870.1 Solyc04g080430.2 Solyc06g073950.2 Solyc07g042260.2 Solyc12g056700.1 MYB80 Solyc05g008670.2 Solyc01g109080.2 Solyc04g079420.2 Solyc06g076890.1 Solyc05g048810.2

Targets with a motif in a conserved element (724):
Solyc01g008190.2, Solyc10g012170.2, ARF2B, Solyc12g099240.1, Solyc04g078490.1, Solyc09g015140.2, Solyc11g030390.1, Solyc06g050570.1, Solyc09g057850.1, Solyc09g082770.2, Solyc10g054570.1, Solyc01g068100.2, Solyc01g006820.2, Solyc05g008560.1, Solyc11g008550.1, Solyc04g080640.1, Solyc10g080890.1, Solyc08g067320.1, Solyc03g096650.1, Solyc04g077130.1, Solyc05g053440.2, Solyc10g044740.1, Solyc10g083260.1, mpka1;1, Solyc10g080120.1,
Solyc02g082310.1, Solyc12g006810.1, Solyc00g025300.1, ARF17, Solyc11g007250.1, Solyc02g090870.1, Solyc00g128870.2, Solyc10g008170.2, Solyc02g079270.2, Solyc04g079690.2, Solyc09g011170.2, Solyc04g080870.1, Solyc11g008780.1, Solyc04g071090.2, Solyc09g009600.1, ERF-E5, Solyc03g112820.2, Solyc10g054590.1, Solyc05g008870.2, Solyc03g098200.2, Solyc06g005450.1, Solyc11g008000.1, Solyc12g009160.1, Solyc06g069520.2, Solyc02g092380.2,
Solyc11g066910.1, Solyc12g010180.1, Solyc10g019040.1, Solyc07g021570.1, Solyc02g093130.1, Solyc12g009030.1, Solyc12g098400.1, Solyc06g060470.1, Solyc10g047300.1, Solyc02g032800.1, Solyc08g079590.1, Solyc11g010510.1, Solyc08g068820.2, Solyc12g013470.1, Solyc02g072530.1, Solyc02g093950.2, Solyc04g026220.2, Solyc01g016920.1, Solyc01g080840.2, Solyc02g071140.2, Solyc06g010060.1, Solyc03g032060.1, Solyc12g009610.1, Solyc07g066350.1, Solyc03g123520.2,
Solyc11g030380.1, Solyc10g006490.2, CHS1, Solyc08g078150.1, Solyc11g040030.1, Solyc04g014270.2, Solyc03g118610.2, FKBP43, Solyc04g009380.1, Solyc02g064660.1, Solyc01g044270.2, Solyc08g079700.1, Solyc08g062700.2, Solyc01g100660.2, Solyc10g080400.1, Solyc07g022880.2, Solyc02g081530.1, Solyc12g042900.1, Solyc12g017690.1, Solyc01g065490.2, Solyc02g067570.2, Solyc09g083320.1, Solyc06g005490.2, Solyc10g079770.1, Solyc02g072080.1,
DNAJ, Solyc12g096600.1, Solyc01g080470.2, Solyc04g007640.2, Solyc08g074660.1, Solyc08g007970.2, Solyc03g007590.2, Solyc04g077230.1, Solyc11g009090.1, Solyc08g008130.2, Solyc08g060940.1, Solyc01g104930.1, Solyc06g008350.2, Solyc09g082310.1, Solyc07g065040.2, Solyc04g079570.1, Solyc01g068180.2, MRLK1, Solyc02g083430.1, Solyc10g084100.1, Solyc08g007330.2, Solyc00g125990.1, Solyc09g060020.1, Solyc05g052660.1, ats1,
Solyc07g062960.1, Solyc01g088630.1, Solyc11g072070.1, Solyc10g086070.1, Solyc04g081440.2, Solyc12g098520.1, Solyc09g074970.2, Solyc02g090760.2, Solyc06g076310.1, Solyc06g083200.1, Solyc10g085600.1, Solyc11g013190.1, Solyc03g119450.2, Solyc06g069480.2, Solyc04g050900.1, Solyc03g061540.1, Solyc10g078540.1, Solyc07g066070.2, Solyc10g084640.1, Solyc11g068900.1, Solyc05g010790.1, Solyc07g054180.2, Solyc06g008700.2, Solyc06g069360.2, Solyc04g074710.2,
Solyc02g091500.1, Solyc04g074040.2, Solyc12g089100.1, Solyc03g118270.1, Solyc11g066560.1, Solyc09g092070.2, Solyc10g008950.2, Solyc11g008360.1, Solyc08g078990.1, VP2, Solyc03g122050.1, Solyc10g084970.1, Solyc08g076390.2, Solyc06g075800.1, Solyc12g044610.1, Solyc11g073270.1, Solyc11g007720.1, hb-1, Solyc11g005980.1, Solyc02g055390.1, Solyc08g075440.2, Solyc01g090500.2, Solyc09g010140.1, Solyc10g054850.1, Solyc08g007860.2,
Solyc01g057920.1, Solyc08g061240.1, Solyc10g055720.1, Solyc04g011510.2, Solyc03g083210.2, Solyc08g067430.2, Solyc00g256710.1, Solyc06g071350.2, Solyc02g079360.1, Solyc02g069750.1, LAT61, Solyc10g037860.1, Solyc08g082270.2, Solyc02g062120.2, Solyc11g065220.1, Solyc06g069510.2, Solyc05g014490.1, Solyc02g080510.1, Solyc04g055160.2, Solyc06g082620.1, Solyc12g010110.1, Solyc10g078470.1, Solyc10g080000.1, Solyc10g018600.1, Solyc03g118500.2,
Solyc12g014400.1, Solyc07g008530.1, Solyc00g056680.1, Solyc12g099770.1, Solyc12g005010.1, Solyc05g007600.1, Solyc02g065470.1, Solyc12g098630.1, Rab1A, Solyc03g113650.2, Solyc11g042930.1, Solyc12g038990.1, Solyc05g052850.2, Solyc01g058490.1, Solyc01g009100.2, Solyc02g014190.2, Solyc09g010190.2, Solyc06g050820.1, Solyc02g092080.1, Solyc03g115740.1, Solyc11g043180.1, Solyc05g012210.2, Solyc02g064670.1, Solyc06g048530.2, Solyc06g084480.2,
Solyc12g056830.1, Solyc02g079380.1, Solyc06g031680.2, Solyc08g013820.2, Solyc10g074590.1, Solyc12g056340.1, Solyc06g076110.1, Solyc02g092090.1, Solyc03g063080.1, Solyc07g062750.2, Solyc02g082550.2, Solyc03g063800.1, Solyc02g070640.2, GGPS, Solyc08g077850.1, Solyc10g080110.1, Solyc11g069600.1, Solyc12g015710.1, Solyc11g011010.1, Solyc09g064660.2, DAD1, Solyc01g098850.2, Solyc04g079850.1, Solyc12g006480.1, Solyc03g093800.1,
Solyc02g067670.2, Solyc11g005700.1, Solyc07g006580.2, Solyc04g081200.2, Solyc09g089940.1, Solyc10g076420.1, Solyc08g005570.2, Solyc07g065170.2, Solyc12g007200.1, Solyc01g107490.1, Solyc02g092740.1, Solyc05g007670.2, Solyc10g079510.1, Solyc06g076960.1, Solyc01g107200.2, Solyc06g007700.2, Solyc02g077730.2, Solyc02g087260.1, Solyc01g008280.2, Solyc11g010390.1, Solyc06g073670.2, Dof22, Solyc10g084530.1, Solyc02g093380.1, Solyc07g064340.2,
ERF-F3, Solyc03g116110.2, Solyc12g008700.1, Solyc02g079850.2, Solyc08g062140.1, Solyc07g008190.2, Solyc03g116510.1, Solyc12g094430.1, Solyc11g066110.1, Solyc12g044640.1, Solyc03g120170.1, Solyc10g077100.1, Solyc11g067020.1, kdsA, Solyc08g082590.2, Solyc08g005930.1, Solyc09g009840.1, Solyc07g065530.1, Solyc11g068830.1, Solyc12g015700.1, Solyc10g081930.1, Solyc04g015470.2, Solyc11g027650.1, Solyc04g011640.2, Solyc10g005490.2,
Solyc05g048860.2, Solyc02g085210.1, CTR1, Solyc10g006410.2, Solyc12g010910.1, Solyc04g010040.2, Solyc05g041220.1, Solyc05g013990.2, Solyc05g054610.1, Solyc00g013100.1, Solyc08g082200.2, Solyc05g051970.2, Solyc12g068070.1, Solyc11g007840.1, Solyc08g007030.2, Solyc12g044800.1, GAD2, Solyc07g054470.1, Solyc12g008780.1, Solyc05g053130.2, Solyc07g055910.2, Solyc04g054170.2, Solyc02g069920.2, Solyc11g008580.1, Solyc12g096500.1,
Solyc01g009850.2, RPA32b, Solyc12g098950.1, Solyc04g056410.2, Solyc03g120480.2, Solyc03g093980.1, Solyc09g007230.2, Solyc07g062450.2, Solyc09g092360.2, Solyc01g066610.2, Solyc09g009140.2, GGH3, Solyc10g077090.1, Solyc00g030100.1, Solyc07g066320.2, Solyc11g073190.1, Solyc05g052170.2, Solyc11g010180.1, Solyc12g037950.1, Solyc02g085580.2, Solyc06g005390.1, Solyc12g094520.1, Solyc12g005050.1, Solyc07g064130.1, Solyc10g018890.1,
Solyc10g055700.1, Solyc03g119590.1, Solyc11g066860.1, Solyc03g121620.1, Solyc02g083940.2, Solyc05g043340.2, Solyc11g008900.1, Solyc03g094090.2, Solyc03g043630.1, Solyc07g019510.2, Solyc12g096560.1, Solyc07g042460.1, Solyc04g072930.1, Solyc02g087630.2, GH3-4, Solyc12g035550.1, Solyc09g075120.2, Solyc06g050250.1, Solyc08g065680.1, Solyc10g008910.1, Solyc12g014190.1, Solyc02g089800.2, Solyc11g005050.1, Solyc09g008140.2, Solyc01g020450.1,
Solyc10g079190.1, Solyc11g071930.1, Solyc02g062720.2, Solyc05g056460.2, Solyc03g118850.2, Solyc11g056400.1, Solyc03g118910.1, Solyc01g007900.2, Solyc07g054810.1, Solyc12g096390.1, Solyc10g055460.1, Solyc08g075080.2, Solyc10g083760.1, Solyc03g117970.2, Solyc05g055300.1, Solyc01g098860.2, Solyc08g065230.1, Solyc12g005900.1, Solyc01g005840.2, Solyc03g118100.2, Solyc11g019960.1, Solyc07g043560.2, Solyc02g089070.2, Solyc01g007800.2, Solyc08g074570.1,
Solyc11g066020.1, Solyc00g019990.1, Solyc03g121370.2, Solyc04g008790.1, Solyc02g089970.2, Solyc12g010900.1, csn5, Solyc05g009350.2, Solyc06g017930.1, Solyc01g107460.2, Solyc04g080860.1, Solyc11g071780.1, Solyc02g092910.2, Solyc11g012440.1, Solyc01g010950.2, Solyc08g065940.2, Solyc01g096970.2, Solyc06g007250.2, Solyc11g010890.1, Solyc08g065140.1, Solyc03g117730.2, Solyc10g074650.1, Solyc03g098110.2, Solyc11g071950.1, Solyc10g055680.1,
Solyc08g068840.2, Solyc06g066710.1, Solyc06g062630.2, Solyc01g097730.2, Solyc04g071040.2, Solyc12g010890.1, Solyc00g011560.1, Solyc01g104520.1, Solyc09g009630.2, Solyc08g036510.1, Solyc10g081750.1, Solyc01g079680.2, Solyc11g022390.1, Solyc01g068160.2, Solyc08g081170.2, Solyc05g051040.2, Solyc12g009880.1, Solyc02g087230.2, Solyc10g054040.1, Solyc01g021600.2, Solyc08g041890.2, Solyc11g007110.1, Solyc08g076810.2, Solyc08g075380.2, Solyc01g104000.2,
Solyc04g071100.1, Solyc12g089290.1, Solyc08g006520.1, Solyc03g025190.2, Solyc06g084470.2, Solyc05g052050.1, Solyc06g065020.2, Solyc12g096470.1, VPE5, Solyc10g031550.1, TOP6A, Solyc11g010650.2, Solyc06g060260.2, Solyc05g007590.2, RPL8, CIPK6, Solyc03g116490.1, Solyc10g051340.1, Solyc04g051610.2, Solyc09g075990.2, Solyc08g008470.1, Solyc09g009360.1, ER43, Solyc03g121260.2, Solyc07g041070.2,
Solyc05g009150.2, Solyc02g088770.2, Solyc01g098540.2, Solyc10g081680.1, Solyc04g050910.1, Solyc03g119270.1, Solyc09g075780.1, Solyc11g005910.1, Solyc10g055520.1, Solyc09g082960.1, Solyc10g047200.1, Solyc05g005590.2, H2B-3, Solyc07g053820.2, Solyc01g109280.2, Solyc01g080670.2, Solyc08g067330.1, Solyc10g076300.1, Solyc11g067090.1, Solyc06g005860.1, Solyc12g056760.1, Solyc04g082800.2, Solyc10g044450.1, Solyc07g006810.2, Solyc05g025570.1,
Solyc09g007180.2, Solyc12g088290.1, Solyc07g065760.1, Solyc12g010840.1, Solyc05g014410.1, Solyc12g096930.1, Solyc08g082730.2, Solyc05g009850.2, Solyc03g119120.2, Solyc03g111210.2, Solyc08g045880.1, Solyc08g067420.2, Solyc08g007910.2, Solyc04g012170.2, Solyc01g108840.2, Solyc10g012090.1, Solyc11g040120.1, Solyc03g031460.1, Solyc11g012720.1, Solyc02g093240.1, Solyc05g012130.2, Solyc00g019980.2, Solyc06g073850.1, Solyc12g099330.1, Solyc07g043040.1,
Solyc01g087590.2, GAL83, pglcat8, Solyc12g044850.1, Solyc12g010790.1, Solyc10g083990.1, Solyc03g115980.1, Solyc10g081130.1, Solyc11g011470.1, Solyc08g076080.2, Solyc06g052080.2, Solyc04g082110.2, Solyc09g055230.2, Solyc02g068500.2, Solyc09g075280.1, Solyc11g008820.1, Solyc03g006580.2, Solyc06g043270.1, Solyc10g047210.1, Solyc10g085100.1, Solyc10g084760.1, Solyc02g089320.2, Solyc01g106200.1, Solyc08g078090.1, Solyc03g114310.2,
Solyc05g055440.1, Solyc03g093990.2, Solyc11g069170.1, Solyc04g072170.1, Solyc11g069440.1, Solyc09g056300.1, Solyc01g009030.2, Solyc03g005770.1, Solyc12g010400.1, Solyc06g075180.1, Solyc03g033520.2, Solyc11g010450.1, Solyc06g072260.1, Solyc11g013550.1, PURA, Solyc03g113190.1, Solyc10g006070.2, Solyc09g090380.1, Solyc12g013810.1, nad9, Solyc06g084130.2, Solyc01g020140.2, CIPK11, Solyc09g011150.1, Solyc01g102730.2,
Solyc03g005760.1, Solyc05g006580.2, Solyc06g066070.1, Solyc01g105140.2, Solyc12g096480.1, Solyc05g018340.2, PK5, RAV2, Solyc06g083010.1, Solyc05g023820.2, Solyc02g079390.2, Solyc04g054960.1, Solyc09g019970.2, Solyc02g014130.1, pyrB, Solyc09g008490.2, Solyc05g018330.1, Solyc08g042030.1, Solyc03g095780.1, Solyc01g008020.2, Solyc01g108420.2, Solyc12g088880.1, Solyc03g026020.2, Solyc10g006250.2, Solyc11g005800.1,
Solyc00g112810.1, Solyc01g111940.2, MSH1, Solyc05g052420.1, Solyc08g066900.1, Solyc11g065260.1, Solyc07g043120.1, Solyc02g063380.1, Solyc03g113090.2, Solyc10g054560.1, Solyc02g091970.2, Solyc06g067880.2, Solyc04g040110.2, Solyc11g027820.1, Solyc11g010430.1, Solyc04g017710.2, Solyc01g103640.2, Solyc03g121380.2, Solyc12g055810.1, Solyc02g093980.2, Solyc08g041860.1, Solyc03g071700.1, Solyc06g054560.2, Solyc08g078720.2, Solyc01g007100.2,
Solyc12g007020.1, Solyc04g010000.2, Solyc10g055390.1, Solyc03g111390.2, Solyc10g084210.1, Solyc02g070360.2, Solyc10g078280.2, Solyc01g108220.2, Solyc02g091410.2, Solyc07g007840.1, Solyc04g007740.1, Solyc03g007070.2, Solyc07g054320.2, Solyc12g098500.1, Solyc03g031950.1, Solyc02g070810.2, ERF7, Solyc05g050950.2, Solyc11g007320.1, Solyc08g067950.2, Solyc03g064040.1, Solyc12g006010.1, Solyc01g105980.2, Solyc01g095890.2, Solyc02g084590.2,
Solyc12g096590.1, Solyc06g074610.1, Solyc08g065950.1, Solyc08g045770.1, Solyc11g045330.1, Solyc11g013530.1, Solyc09g042760.1, Solyc05g008420.2, Solyc05g006080.1, Solyc10g079370.1, Solyc05g025700.1, Solyc04g007460.2, Solyc05g014760.2, Solyc04g082000.2, Solyc06g005580.2, Solyc02g085540.1, Solyc03g063790.1, Solyc05g005690.1, Solyc09g015040.1, Solyc11g005640.1, Solyc09g010050.1, Solyc00g020000.1, Solyc10g085300.1, Solyc07g053580.1, Solyc10g086080.1,
Solyc11g072270.1, Solyc02g069790.2, Solyc04g072140.2, Solyc06g048950.2, Solyc05g045910.1, Solyc03g007740.2, Solyc12g007170.1, Solyc00g019970.2, Solyc09g059280.1, Solyc07g063890.2, Solyc03g019700.1, Solyc01g110000.2, Solyc11g072440.1, Solyc06g072240.1, Solyc08g076730.2, Solyc09g064910.1, Solyc04g056320.1, Solyc08g066130.1, Solyc11g032200.1, Solyc11g008290.1, Solyc03g094080.2, Solyc07g007360.1, Solyc02g094260.1, Solyc03g045050.2, Solyc06g072250.2,
Solyc08g008440.1, Solyc08g082020.2, Solyc07g007050.1, Solyc06g054460.1, Solyc12g008710.1, Solyc00g021660.1, Solyc10g084550.1, Solyc09g007290.2, Solyc03g043910.2, Solyc11g010420.1, Solyc09g010690.2, Solyc02g063450.2, Solyc04g074720.2, Solyc11g073250.1, Solyc12g056420.1, Solyc02g085840.2, Solyc12g011460.1, Solyc12g087980.1, Solyc03g121870.2, Solyc04g010080.2, Solyc07g066190.1, Solyc10g006140.2, Solyc02g087720.1, Solyc07g005880.2
